mevalonate pathway II (archaea) in Chondrus crispus
Subsystem of ccrgem Chondrus 1.3, a genome-scale metabolic model of Chondrus crispus. It holds 7 reactions and 7 genes.

1. acetyl-CoA acetyltransferase (ACETYL-COA-ACETYLTRANSFER-RXN)
   2 acetyl-CoA <-> CoA + acetoacetyl-CoA  (cytosol)
   Genes: (CHC_T00008981001_1) or (CHC_T00009349001_1) or (CHC_T00008981001)

2. (S)-3-Hydroxy-3-methylglutaryl-CoA acetoacetyl-CoA-lyase (HYDROXYMETHYLGLUTARYL-COA-SYNTHASE-RXN)
   H2O + acetoacetyl-CoA + acetyl-CoA <-> CoA + (S)-3-hydroxy-3-methylglutaryl-CoA + H+  (cytosol)
   Genes: CHC_T00008149001_1

3. (R)-Mevalonate:NADP+ oxidoreductase (CoA acylating) (1.1.1.34-RXN)
   2 NADP+ + (R)-mevalonate + CoA <-> 2 H+ + 2 NADPH + (S)-3-hydroxy-3-methylglutaryl-CoA  (cytosol)
   Genes: CHC_T00006657001_1

4. ATP:(R)-mevalonate 5-phosphotransferase (MEVALONATE-KINASE-RXN)
   ATP + (R)-mevalonate <-> H+ + (R)-mevalonate 5-phosphate + ADP  (cytosol)

5. phosphomevalonate decarboxylase (RXN-10067)
   ATP + (R)-mevalonate 5-phosphate -> phosphate + ADP + isopentenyl phosphate + CO2  (cytosol)

6. ATP:isopentenyl phosphate phosphotransferase (RXN-10068)
   isopentenyl phosphate + ATP <-> ADP + isopentenyl diphosphate  (cytosol)

7. Isopentenyl-diphosphate delta3-delta2-isomerase (IPPISOM-RXN)
   isopentenyl diphosphate <-> dimethylallyl diphosphate  (cytosol)
   Genes: (CHC_T00001581001_1) or (CHC_T00006126001_1)

Genes: CHC_T00008981001_1, CHC_T00009349001_1, CHC_T00008981001, CHC_T00008149001_1, CHC_T00001581001_1, CHC_T00006126001_1, CHC_T00006657001_1